A KEGG organism pathway
Organism: Dehalogenimonas etheniformans (Prokaryotes > Bacteria > Chloroflexota > Dehalogenimonas)
The steps and any description are KEGG's general ones. This genome's genes are matched to them by orthology.
Only part of this genome's gene assignments is listed here.

[Genes]
- HX448_06740: AMP-binding protein [K01897; EC 6.2.1.3]
- HX448_06755: AMP-binding protein [K01897; EC 6.2.1.3]
- HX448_08030: superoxide dismutase [K04564; EC 1.15.1.1]

Name of this pathway: Peroxisome - Dehalogenimonas etheniformans
KEGG pathway deth04146
Class: Cellular Processes > Transport and catabolism

Peroxisomes are essential organelles that play a key role in redox signalling and lipid homeostasis. They contribute to many crucial metabolic processes such as fatty acid oxidation, biosynthesis of ether lipids and free radical detoxification. The biogenesis of peroxisomes starts with the early peroxins PEX3, PEX16 and PEX19 and proceeds via several steps. The import of membrane proteins into peroxisomes needs PEX19 for recognition, targeting and insertion via docking at PEX3. Matrix proteins in the cytosol are recognized by peroxisomal targeting signals (PTS) and transported to the docking complex at the peroxisomal membrane. Peroxisomes' deficiencies lead to severe and often fatal inherited peroxisomal disorders (PD). PDs are usually classified in two groups. The first group is disorders of peroxisome biogenesis which include Zellweger syndrome, and the second group is single peroxisomal enzyme deficiencies.
